Organism: Populus trichocarpa
Source: MapMan bin assignment (PLAZA 5.0)

Genes assigned to this bin (1):
- LOC7466799 (mediator of RNA polymerase II transcription subunit 18)

MapMan bin: RNA biosynthesis > RNA polymerase II-dependent transcription > transcription co-activation > MEDIATOR complex > head module > component MED18
Identifier: 15.3.4.4.1.5
Parent bin: RNA biosynthesis > RNA polymerase II-dependent transcription > transcription co-activation > MEDIATOR complex > head module
